A KEGG organism pathway
Organism: Protaetiibacter sp. SSC-01 (Prokaryotes > Bacteria > Actinomycetota > Protaetiibacter)
The steps and any description are KEGG's general ones. This genome's genes are matched to them by orthology.
Only part of this genome's gene assignments is listed here.

Reactions
- 3-Oxo-OPC8-CoA => OPC6-CoA. OPC6-CoA + Acetyl-CoA <=> CoA + 3-Oxo-OPC8-CoA (R07891, EC 2.3.1.16). Catalysed by acetyl-CoA acyltransferase: H4J02_07745.
- 3-Oxo-OPC6-CoA => OPC4-CoA. OPC4-CoA + Acetyl-CoA <=> CoA + 3-Oxo-OPC6-CoA (R07895, EC 2.3.1.16). Catalysed by acetyl-CoA acyltransferase: H4J02_07745.
- 3-Oxo-OPC4-CoA => (+)-7-Isojasmonic acid CoA. (+)-7-Isojasmonic acid CoA + Acetyl-CoA <=> CoA + 3-Oxo-OPC4-CoA (R07899, EC 2.3.1.16). Catalysed by acetyl-CoA acyltransferase: H4J02_07745.

This pathway is alpha-Linolenic acid metabolism - Protaetiibacter sp. SSC-01.
KEGG pathway proa00592
Class: Metabolism > Lipid metabolism
